A KEGG organism pathway
Organism: Streptomyces thermocarboxydus K155
Derived from the reference map by orthology, which does not show that the pathway is active here.
Only part of this genome's gene assignments is listed here.

## Reactions
- Pyruvate + Thiamin diphosphate => 2-(alpha-Hydroxyethyl)thiamine diphosphate. Pyruvate + Thiamin diphosphate <=> 2-(alpha-Hydroxyethyl)thiamine diphosphate + CO2 (R00014, EC 1.2.4.1). Catalysed by pyruvate dehydrogenase E1 component: aceE (AY578_08915), aceE (AY578_09810).
- 2-(alpha-Hydroxyethyl)thiamine diphosphate + Enzyme N6-(lipoyl)lysine <=> [Dihydrolipoyllysine-residue acetyltransferase] S-acetyldihydrolipoyllysine + Thiamin diphosphate (R03270, EC 1.2.4.1). Catalysed by pyruvate dehydrogenase E1 component: aceE.
- Enzyme N6-(dihydrolipoyl)lysine <=> Enzyme N6-(lipoyl)lysine. Enzyme N6-(dihydrolipoyl)lysine + NAD+ <=> Enzyme N6-(lipoyl)lysine + NADH + H+ (R07618, EC 1.8.1.4). Catalysed by dihydrolipoyl dehydrogenase: lpdA (AY578_08900).
- Phosphoenolpyruvate => Oxaloacetate. Orthophosphate + Oxaloacetate <=> H2O + Phosphoenolpyruvate + CO2 (R00345, EC 4.1.1.31). Catalysed by phosphoenolpyruvate carboxylase: ppc (AY578_13350).
- Phosphoenolpyruvate => Pyruvate. ATP + Pyruvate <=> ADP + Phosphoenolpyruvate (R00200, EC 2.7.1.40). Catalysed by pyruvate kinase: pyk (AY578_08085), pyk (AY578_22880).
- Phosphoenolpyruvate => Pyruvate. Nucleoside triphosphate + Pyruvate <=> NDP + Phosphoenolpyruvate (R02320, EC 2.7.1.40). Catalysed by pyruvate kinase: pyk.

Name of this pathway: Pyruvate metabolism - Streptomyces thermocarboxydus K155
KEGG pathway sthc00620
Class: Metabolism > Carbohydrate metabolism
